One subsystem of EMBL GEMs Marinitoga hydrogenitolerans DSM 16785, a genome-scale metabolic model of Marinitoga hydrogenitolerans DSM 16785: 10 reactions and 9 genes.
The model file names no subsystems; reactions are grouped by the subsystem or pathway that their identifiers have in BiGG, VMH, KEGG or MetaCyc, so a group may be only a fragment of its pathway.

1. Acetate kinase, EC 2.7.2.15
   Acetate + ATP ⇌ Acetyl phosphate + ADP  (cytosol)
   Genes: WP_072865812.1

2. Phosphotransacetylase, EC 2.3.1.8
   Acetyl-CoA + Phosphate ⇌ Acetyl phosphate + CoA  (cytosol)
   Genes: WP_072863364.1

3. Aldose reductase (acetol)
   Acetol + H+ + NADPH → (S)-Propane-1,2-diol + NADP+  (cytosol)

4. D-lactate dehydrogenase, EC 1.1.1.28
   D-Lactate + NAD+ ⇌ H+ + NADH + Pyruvate  (cytosol)
   Genes: WP_072863047.1

5. Oxaloacetate decarboxylase, EC 4.1.1.3
   H+ + Oxaloacetate → CO2 + Pyruvate  (cytosol)
   Genes: WP_072862875.1 and WP_072863603.1

6. Succinyl-CoA:acetate CoA transferase, EC 2.8.3.18
   Acetate + Succinyl-CoA ⇌ Acetyl-CoA + Succinate  (cytosol)

7. Acetaldehyde dehydrogenase (acetylating), EC 1.2.1.10
   Acetaldehyde + CoA + NAD+ ⇌ Acetyl-CoA + H+ + NADH  (cytosol)
   Genes: WP_072862734.1 or (WP_072862677.1 and WP_072865284.1)

8. Acetaldehyde dehydrogenase
   Acetyl-CoA + 2 H+ + 2 NADH → CoA + Ethanol + 2 NAD+  (cytosol)
   Genes: WP_072862734.1

9. Alcohol dehydrogenase (ethanol), EC 1.1.1.71
   Ethanol + NAD+ ⇌ Acetaldehyde + H+ + NADH  (cytosol)
   Genes: WP_072862734.1 or WP_072865536.1

10. Alcohol dehydrogenase  reverse rxn  acetaldehyde   ethanol, EC 1.1.1.71
   Acetaldehyde + H+ + NADH → Ethanol + NAD+  (cytosol)
   Genes: WP_072862734.1

Subsystem: Pyruvate metabolism